Organism: Methanothermococcus okinawensis IH1. Proteins placed by automatic annotation (unreviewed entries).

Sub-pathway: spermidine from putrescine
Step 1 of 1: spermidine synthase (EC 2.5.1.16). Genes: speE (Metok_1151, F8ANX9)
  S-adenosyl 3-(methylsulfanyl)propylamine + putrescine = S-methyl-5'-thioadenosine + spermidine + H(+) [RHEA:12721]

Pathway: spermidine biosynthesis (amine and polyamine biosynthesis) in Methanothermococcus okinawensis IH1.
